Pyridoxal 5'-phosphate salvage in Flavobacterium araucananum

Class: Cofactor metabolism. Proteins placed by automatic annotation (unreviewed entries).

Sub-pathway: pyridoxal 5'-phosphate from pyridoxine 5'-phosphate
Step 1 of 1: pyridoxal 5'-phosphate synthase (EC 1.4.3.5). Genes: pdxH (B0A64_20100, A0A227NSD0)
  pyridoxine 5'-phosphate + O2 = pyridoxal 5'-phosphate + H2O2 [RHEA:15149]
  pyridoxamine 5'-phosphate + O2 + H2O = pyridoxal 5'-phosphate + H2O2 + NH4(+) [RHEA:15817]
